Glycine cleavage in Petrimonas mucosa ING2-E5A

Genome GCF_900095795.1 (Bacteroidota); 5 of 5 orthologous groups present.

- GcvP1, Glycine cleavage system protein P (pyridoxal-binding), N-terminal domain (COG0403; EC 1.4.4.2): ING2E5A_RS07480 (WP_071136872.1, 949 aa)
- GcvP2, Glycine cleavage system protein P (pyridoxal-binding), C-terminal domain (COG1003; EC 1.4.4.2): ING2E5A_RS07480 (WP_071136872.1, 949 aa)
- GcvT, Glycine cleavage system protein T (aminomethyltransferase) (COG0404; EC 2.1.2.10): ING2E5A_RS14240 (WP_071137978.1, 361 aa)
- GcvH, Glycine cleavage system protein H (lipoate-binding) (COG0509): ING2E5A_RS05695 (WP_071136580.1, 126 aa)
- Lpd, Dihydrolipoyl dehydrogenase (COG1249; EC 1.8.1.4): ING2E5A_RS05530 (WP_083373206.1, 451 aa), ING2E5A_RS07165 (WP_071136827.1, 567 aa), ING2E5A_RS08675 (WP_071137065.1, 448 aa)
